Fatty acids biosynthesis in Pigmentiphaga H8

Genome GCF_003854895.1 (Betaproteobacteria); 15 of 15 orthologous groups present.

- AccA, Acetyl-CoA carboxylase alpha subunit (COG0825; EC 6.4.1.2): EGT29_RS09750 (WP_124688839.1, 322 aa)
  hydrogencarbonate + acetyl-CoA + ATP = malonyl-CoA + ADP + phosphate + H(+)
- AccB, Biotin carboxyl carrier protein (COG0511): EGT29_RS23015 (WP_124691169.1, 153 aa)
- AccC, Biotin carboxylase (COG0439; EC 6.3.4.14): EGT29_RS23010 (WP_124691168.1, 449 aa)
  N(6)-biotinyl-L-lysyl-[protein] + hydrogencarbonate + ATP = N(6)-carboxybiotinyl-L-lysyl-[protein] + ADP + phosphate + H(+)
- AccD, Acetyl-CoA carboxylase beta subunit (COG0777; EC 6.4.1.2): EGT29_RS15995 (WP_124689912.1, 289 aa)
  hydrogencarbonate + acetyl-CoA + ATP = malonyl-CoA + ADP + phosphate + H(+)
- FabD, Malonyl CoA-acyl carrier protein transacylase (COG0331; EC 2.3.1.39): EGT29_RS15865 (WP_124689890.1, 312 aa)
  holo-[ACP] + malonyl-CoA = malonyl-[ACP] + CoA
- FabH, 3-oxoacyl-[acyl-carrier-protein] synthase III (COG0332; EC 2.3.1.41;EC 2.3.1.180): EGT29_RS14650 (WP_124689681.1, 638 aa), EGT29_RS15870 (WP_124689891.1, 338 aa)
  a fatty acyl-[ACP] + malonyl-[ACP] + H(+) = a 3-oxoacyl-[ACP] + holo-[ACP] + CO2; malonyl-[ACP] + acetyl-CoA + H(+) = 3-oxobutanoyl-[ACP] + CO2 + CoA
- FabG, 3-oxoacyl-[acyl-carrier-protein] reductase (COG1028; EC 1.1.1.100): EGT29_RS00850 (WP_124687251.1, 242 aa), EGT29_RS01515 (WP_124687372.1, 257 aa), EGT29_RS01660 (WP_124687395.1, 265 aa), EGT29_RS01775 (WP_124687418.1, 246 aa), EGT29_RS02165 (WP_124687487.1, 259 aa), EGT29_RS04925 (WP_124687967.1, 277 aa), EGT29_RS05205 (WP_124688017.1, 259 aa), EGT29_RS07005 (WP_124688340.1, 253 aa), EGT29_RS07725 (WP_202865600.1, 257 aa), EGT29_RS08890 (WP_161567749.1, 248 aa), EGT29_RS10030 (WP_124688891.1, 257 aa), EGT29_RS10155 (WP_124688911.1, 262 aa), EGT29_RS10165 (WP_124688913.1, 279 aa), EGT29_RS10170 (WP_124688914.1, 262 aa), EGT29_RS10300 (WP_161567767.1, 261 aa), EGT29_RS10345 (WP_124688949.1, 234 aa), EGT29_RS10400 (WP_124688958.1, 263 aa), EGT29_RS10410 (WP_124688960.1, 279 aa), EGT29_RS10420 (WP_161567773.1, 253 aa), EGT29_RS10440 (WP_124688966.1, 258 aa), EGT29_RS10690 (WP_124689010.1, 255 aa), EGT29_RS11320 (WP_124689089.1, 231 aa), EGT29_RS11430 (WP_238160370.1, 247 aa), EGT29_RS13015 (WP_124689399.1, 245 aa), EGT29_RS13155 (WP_238160388.1, 254 aa), EGT29_RS13860 (WP_124689543.1, 255 aa), EGT29_RS13930 (WP_124689556.1, 253 aa), EGT29_RS14570 (WP_124689666.1, 245 aa), EGT29_RS15860 (WP_124689889.1, 247 aa), EGT29_RS16190 (WP_124689947.1, 288 aa), EGT29_RS16475 (WP_124689998.1, 246 aa), EGT29_RS18225 (WP_124690304.1, 248 aa), EGT29_RS18595 (WP_124690373.1, 260 aa), EGT29_RS18815 (WP_124690409.1, 250 aa), EGT29_RS19320 (WP_124690498.1, 259 aa), EGT29_RS19440 (WP_124690517.1, 265 aa), EGT29_RS19495 (WP_124690527.1, 257 aa), EGT29_RS20080 (WP_124690628.1, 259 aa), EGT29_RS20780 (WP_124690760.1, 254 aa), EGT29_RS20860 (WP_238160156.1, 262 aa), EGT29_RS21430 (WP_124690884.1, 256 aa), EGT29_RS22060 (WP_124690998.1, 251 aa), EGT29_RS22410 (WP_124691058.1, 280 aa), EGT29_RS22445 (WP_124691064.1, 257 aa), EGT29_RS22635 (WP_124691099.1, 258 aa), EGT29_RS23730 (WP_124691291.1, 257 aa), EGT29_RS23830 (WP_124692495.1, 264 aa), EGT29_RS23905 (WP_124691324.1, 277 aa), EGT29_RS24075 (WP_161567945.1, 255 aa), EGT29_RS24120 (WP_124691366.1, 259 aa), EGT29_RS24520 (WP_124691444.1, 268 aa), EGT29_RS24555 (WP_124691451.1, 266 aa), EGT29_RS25455 (WP_124691612.1, 261 aa), EGT29_RS25510 (WP_124691621.1, 271 aa), EGT29_RS25860 (WP_238160212.1, 259 aa), EGT29_RS26375 (WP_161567989.1, 245 aa), EGT29_RS26940 (WP_124691886.1, 273 aa), EGT29_RS27100 (WP_238160225.1, 256 aa), EGT29_RS27210 (WP_124691935.1, 253 aa), EGT29_RS28185 (WP_124692114.1, 259 aa)
  a (3R)-hydroxyacyl-[ACP] + NADP(+) = a 3-oxoacyl-[ACP] + NADPH + H(+)
- FabA, 3-hydroxymyristoyl/3-hydroxydecanoyl-[acyl carrier protein] dehydratase (COG0764; EC 4.2.1.59): EGT29_RS13265 (WP_087840236.1, 171 aa), EGT29_RS14820 (WP_087837396.1, 148 aa)
  a (3R)-hydroxyacyl-[ACP] = a (2E)-enoyl-[ACP] + H2O
- FabI, Enoyl-[acyl-carrier-protein] reductase (COG0623; EC 1.3.1.9): EGT29_RS21665 (WP_124690927.1, 264 aa)
  a 2,3-saturated acyl-[ACP] + NAD(+) = a (2E)-enoyl-[ACP] + NADH + H(+)
- FabB, 3-oxoacyl-[acyl-carrier-protein] synthase (COG0304; EC 2.3.1.41): EGT29_RS15850 (WP_124689888.1, 409 aa)
  a fatty acyl-[ACP] + malonyl-[ACP] + H(+) = a 3-oxoacyl-[ACP] + holo-[ACP] + CO2
- PaaJ, Acetyl-CoA acetyltransferase (COG0183; EC 2.3.1.9): EGT29_RS02600 (WP_124687566.1, 376 aa), EGT29_RS04265 (WP_124687853.1, 399 aa), EGT29_RS10330 (WP_161567769.1, 384 aa), EGT29_RS10460 (WP_124688970.1, 390 aa), EGT29_RS18400 (WP_124690337.1, 401 aa), EGT29_RS23410 (WP_124691242.1, 389 aa), EGT29_RS26200 (WP_124691750.1, 393 aa), EGT29_RS28245 (WP_124692126.1, 384 aa)
  2 acetyl-CoA = acetoacetyl-CoA + CoA
- FadB, 3-hydroxyacyl-CoA dehydrogenase (COG1250; EC 1.1.1.35): EGT29_RS04260 (WP_124687852.1, 801 aa), EGT29_RS08280 (WP_124688574.1, 504 aa), EGT29_RS10455 (WP_124688969.1, 718 aa), EGT29_RS24285 (WP_124691399.1, 319 aa)
  a (3S)-3-hydroxyacyl-CoA + NAD(+) = a 3-oxoacyl-CoA + NADH + H(+)
- CaiD, Enoyl-CoA hydratase/carnithine racemase (COG1024; EC 4.2.1.17;EC 4.2.1.149): EGT29_RS00075 (WP_161567626.1, 261 aa), EGT29_RS00410 (WP_124687170.1, 264 aa), EGT29_RS02605 (WP_124687567.1, 258 aa), EGT29_RS04260 (WP_124687852.1, 801 aa), EGT29_RS06510 (WP_124688252.1, 251 aa), EGT29_RS07640 (WP_124688453.1, 266 aa), EGT29_RS08365 (WP_124688585.1, 255 aa), EGT29_RS08390 (WP_124688590.1, 243 aa), EGT29_RS08415 (WP_124688595.1, 243 aa), EGT29_RS08930 (WP_124688690.1, 271 aa), EGT29_RS10040 (WP_124688893.1, 284 aa), EGT29_RS10455 (WP_124688969.1, 718 aa), EGT29_RS10485 (WP_124688974.1, 241 aa), EGT29_RS10490 (WP_124688975.1, 266 aa), EGT29_RS12285 (WP_124689268.1, 378 aa), EGT29_RS12310 (WP_124689272.1, 280 aa), EGT29_RS12345 (WP_124689278.1, 244 aa), EGT29_RS12530 (WP_124689314.1, 261 aa), EGT29_RS12875 (WP_124689374.1, 246 aa), EGT29_RS13920 (WP_124689554.1, 253 aa), EGT29_RS14500 (WP_124689655.1, 270 aa), EGT29_RS14505 (WP_124689656.1, 263 aa), EGT29_RS14610 (WP_124689673.1, 268 aa), EGT29_RS15145 (WP_124689768.1, 272 aa), EGT29_RS17280 (WP_124690135.1, 260 aa), EGT29_RS17295 (WP_124690138.1, 559 aa), EGT29_RS20955 (WP_124690792.1, 249 aa), EGT29_RS21795 (WP_124690950.1, 276 aa), EGT29_RS23505 (WP_124691251.1, 258 aa), EGT29_RS24580 (WP_161567956.1, 263 aa), EGT29_RS24585 (WP_124691457.1, 261 aa), EGT29_RS25570 (WP_161567974.1, 356 aa), EGT29_RS25730 (WP_124691662.1, 258 aa), EGT29_RS26335 (WP_124691774.1, 265 aa), EGT29_RS26695 (WP_124691840.1, 257 aa), EGT29_RS28350 (WP_124692145.1, 271 aa)
  (1) a 4-saturated-(3S)-3-hydroxyacyl-CoA = a (3E)-enoyl-CoA + H2O. (2) a (3S)-3-hydroxyacyl-CoA = a (2E)-enoyl-CoA + H2O; (R)-carnitinyl-CoA = crotonobetainyl-CoA + H2O
- CaiA, Acyl-CoA dehydrogenase (COG1960; EC 1.3.99.-): EGT29_RS01350 (WP_124687340.1, 387 aa), EGT29_RS06945 (WP_305037041.1, 391 aa), EGT29_RS07165 (WP_124688371.1, 743 aa), EGT29_RS08060 (WP_161567741.1, 380 aa), EGT29_RS08100 (WP_124688539.1, 390 aa), EGT29_RS08275 (WP_124688573.1, 383 aa), EGT29_RS08820 (WP_124688668.1, 598 aa), EGT29_RS08940 (WP_161567751.1, 380 aa), EGT29_RS10045 (WP_238160441.1, 370 aa), EGT29_RS12320 (WP_124689274.1, 387 aa), EGT29_RS13035 (WP_161567812.1, 380 aa), EGT29_RS13955 (WP_124689560.1, 580 aa), EGT29_RS16730 (WP_124690043.1, 554 aa), EGT29_RS18070 (WP_124690275.1, 382 aa), EGT29_RS19670 (WP_124690559.1, 397 aa), EGT29_RS21140 (WP_124690828.1, 379 aa), EGT29_RS26715 (WP_124691844.1, 399 aa)
- AcpP, Acyl carrier protein (COG0236): EGT29_RS15855 (WP_087779058.1, 79 aa)
